Glycosaminoglycan degradation - Halyomorpha halys (brown marmorated stink bug)
KEGG pathway hhal00531
Organism: Halyomorpha halys (brown marmorated stink bug) (Eukaryotes > Animals > Insects > other Insecta)
Derived from the reference map by orthology, which does not show that the pathway is active here.
Class: Metabolism > Glycan biosynthesis and metabolism

Heparan sulfate degradation (module M00078, complete in this genome):
(1) Heparan sulfate <=> (GlcA)2 (GlcN)1 (GlcNAc)1 (LIdoA)1 (S)4. Heparan sulfate + H2O <=> Heparan sulfate + G13034 (R07811, EC 3.2.1.166). Catalysed by heparanase: 106688101.
(2) (GlcA)2 (GlcN)1 (GlcNAc)1 (LIdoA)1 (S)4 => (GlcA)2 (GlcN)1 (GlcNAc)1 (LIdoA)1 (S)3. G13034 + H2O <=> G13035 + Sulfate (R07812, EC 3.1.6.13). Catalysed by iduronate 2-sulfatase: Ids (106680034).
(3) (GlcA)2 (GlcN)1 (GlcNAc)1 (LIdoA)1 (S)3 => (GlcA)2 (GlcN)1 (GlcNAc)1 (S)3. G13035 + H2O <=> G13036 + L-Iduronic acid (R07813, EC 3.2.1.76). Catalysed by L-iduronidase: Idua (106686041).
(4) (GlcA)2 (GlcN)1 (GlcNAc)1 (S)3 => (GlcA)2 (GlcN)1 (GlcNAc)1 (S)2. G13036 + H2O <=> G13037 + Sulfate (R07814, EC 3.10.1.1). Catalysed by N-sulfoglucosamine sulfohydrolase: Sgsh (106686440).
(5) (GlcA)2 (GlcN)1 (GlcNAc)1 (S)2 => (GlcA)2 (GlcNAc)2 (S)2. Acetyl-CoA + G13037 <=> CoA + G13038 (R07815, EC 2.3.1.78). Catalysed by heparan-alpha-glucosaminide N-acetyltransferase: Hgsnat (106685197), 106687606.
(6) (GlcA)2 (GlcNAc)2 (S)2 => (GlcA)2 (GlcNAc)1 (S)2. Reaction R07816. No gene is listed for this step.
(7) (GlcA)2 (GlcNAc)1 (S)2 => (GlcA)2 (GlcNAc)1 (S)1. Reaction R07817. No gene is listed for this step.
(8) (GlcA)2 (GlcNAc)1 (S)1 => (GlcA)1 (GlcNAc)1 (S)1. G13040 + H2O <=> G09660 + D-Glucuronate (R07818, EC 3.2.1.31). Catalysed by beta-glucuronidase: 106682794, 106683720, 106683731.
(9) (GlcA)1 (GlcNAc)1 (S)1 => (GlcA)1 (GlcNAc)1. G09660 + H2O <=> G02632 + Sulfate (R07819, EC 3.1.6.14). Catalysed by N-acetylglucosamine-6-sulfatase: 106688741.

Keratan sulfate degradation (module M00079, partly present):
(1) Keratan sulfate => (Gal)2 (GlcNAc)2 (S)3. Reaction R07805. No gene is listed for this step.
(2) (Gal)2 (GlcNAc)2 (S)3 => (Gal)2 (GlcNAc)2 (S)2. Reaction R07806. No gene is listed for this step.
(3) (Gal)2 (GlcNAc)2 (S)2 => (Gal)1 (GlcNAc)2 (S)2. G01977 + H2O <=> G13073 + D-Galactose (R07807, EC 3.2.1.23). Catalysed by beta-galactosidase: 106680287, 106680288.
(4) (Gal)1 (GlcNAc)2 (S)2 => (Gal)1 (GlcNAc)2 (S)1. G13073 + H2O <=> G13074 + Sulfate (R07808, EC 3.1.6.14). Catalysed by N-acetylglucosamine-6-sulfatase: 106688741.
(5) (Gal)1 (GlcNAc)2 (S)1 => (Gal)1 (GlcNAc)1 (S)1. G13074 + H2O <=> G01391 + N-Acetyl-D-glucosamine (R07809, EC 3.2.1.52). Catalysed by hexosaminidase: 106677711, Hexo1 (106684806), 106688309.
* Alternative to steps 4-5: (Gal)1 (GlcNAc)2 (S)2 => (Gal)1 (GlcNAc)1 (S)1. G13073 + H2O <=> G01391 + N-Acetyl-D-glucosamine 6-sulfate (R07810, EC 3.2.1.52). Catalysed by hexosaminidase: 106677711, Hexo1, 106688309.

Dermatan sulfate degradation (module M00076, partly present):
(1) Dermatan sulfate => (GalNAc)2 (GlcA)1 (LIdoA)1 (S)3. Reaction R07820. No gene is listed for this step.
(2) (GalNAc)2 (GlcA)1 (LIdoA)1 (S)3 => (GalNAc)2 (GlcA)1 (LIdoA)1 (S)2. G13041 + H2O <=> G13042 + Sulfate (R07821, EC 3.1.6.13). Catalysed by iduronate 2-sulfatase: Ids.
(3) (GalNAc)2 (GlcA)1 (LIdoA)1 (S)2 => (GalNAc)2 (GlcA)1 (S)2. G13042 + H2O <=> G12336 + L-Iduronic acid (R07822, EC 3.2.1.76). Catalysed by L-iduronidase: Idua.
(4) (GalNAc)2 (GlcA)1 (S)2 => (GalNAc)2 (GlcA)1 (S)1. Reaction R07823. No gene is listed for this step.
(5) (GalNAc)2 (GlcA)1 (S)1 => DWA-2. G13043 + H2O <=> DWA-2 + N-Acetylgalactosamine (R07824, EC 3.2.1.35). Catalysed by hyaluronoglucosaminidase: 106692488.

Further reactions:
* (GalNAc)2 (GlcA)1 (S)2 => DWA-2. G12336 + H2O <=> DWA-2 + N-Acetylgalactosamine 4-sulfate (R07825, EC 3.2.1.35). Catalysed by hyaluronoglucosaminidase: 106692488.
* Hyaluronic acid => (GlcA)2 (GlcNAc)2. Hyaluronic acid + H2O <=> Hyaluronic acid + G00526 (R10905, EC 3.2.1.35). Catalysed by hyaluronoglucosaminidase: 106692488.
* (GlcA)2 (GlcNAc)2 => (GlcA)1 (GlcNAc)2. G00526 + H2O <=> G00711 + D-Glucuronate (R10830, EC 3.2.1.31). Catalysed by beta-glucuronidase: 106682794, 106683720, 106683731.

Modules complete in this genome:
* Heparan sulfate degradation (M00078)
